Organism: Brachypodium distachyon
Source: BrachypodiumCyc table of 20230103 (computationally predicted pathway/genome database)

Reaction steps:
1. GMP + H2O => guanosine + phosphate (EC 3.1.3.5)
   enzyme: 5'-nucleotidase, encoded by Bradi4g30660, Bradi2g47910, Bradi2g08826, Bradi1g54410, Bradi1g13590, Bradi1g07140
2. guanosine + H2O => D-ribofuranose + guanine (EC 3.2.2.1)
   enzyme: purine nucleosidase, encoded by Bradi4g38490
3. H+ + H2O + guanine => xanthine + ammonium (EC 3.5.4.3)
   enzyme: guanine deaminase, encoded by Bradi1g02710, Bradi1g53437, Bradi2g19293
4. xanthine + NAD+ + H2O <=> urate + NADH + H+ (EC 1.17.1.4)
   enzyme: xanthine:NAD+ oxidoreductase, encoded by Bradi1g15800
5. H+ + H2O + guanosine => ammonium + xanthosine (EC 3.5.4.15)
   no enzyme is linked to this step in the database
   follows step 1
6. xanthosine + H2O => D-ribofuranose + xanthine (EC 3.2.2.1)
   no enzyme is linked to this step in the database

Genes (11): Bradi4g30660, Bradi2g47910, Bradi2g08826, Bradi1g54410, Bradi1g13590, Bradi1g07140, Bradi4g38490, Bradi1g02710, Bradi1g53437, Bradi2g19293, Bradi1g15800

Pathway name: superpathway of guanosine nucleotides degradation (plants)

Identifier: PWY-6595
Pathway class: Guanosine Nucleotide Degradation
Part of: purine nucleotides degradation I (plants)
Sub-pathways: guanosine nucleotides degradation II; guanosine nucleotides degradation I
Linked pathways: urate -> urate conversion to allantoin I
Evidence in the reference record: curator inference

Summary (from the reference record of this pathway):
In most plants, purine nucleotides are completely degraded to CO2 and ammonia via the ureides (S)-(+)-allantoin and allantoate. This degradation proceeds via the intermediates xanthine and urate. The initial step of GMP degradation is the conversion of GMP to guanosine, which can be degraded to xanthine in two ways (via guanine or xanthosine) depending on the order in which a deaminase and a nucleosidase act. Studies in tea leaves and cultured Catharanthus roseus cells showed that guanosine deaminase activity was much higher than that of guanine deaminase. It indicates the degradation pathway of GMP via xanthosine is likely to be the major route in this plant. However, the guanosine deaminase enzymatic activity has not been reported from other sources. Regardless of the exact steps leading to its formation, xanthine is converted to urate by xanthine dehydrogenase [PMID 14726515], and the latter is converted to (S)-(+)-allantoin as described in urate conversion to allantoin I. The plant pathway is very similar to that found in mammals. However, mammals do not have the enzyme guanosine deaminase (EC 3.5.4.15) [PMID 14725335] (see purine nucleotides degradation II (aerobic)).
